One carbon pool by folate - Brucella inopinata
KEGG pathway bio00670
Organism: Brucella inopinata (Prokaryotes > Bacteria > Alphaproteobacteria > Brucella)
Projected from a reference pathway through KEGG orthologs, so not all of it need apply to this organism.
Class: Metabolism > Metabolism of cofactors and vitamins

Betaine biosynthesis, choline => betaine (module M00555, complete in this genome)
Step 1: Choline => Betaine aldehyde. Choline + Acceptor <=> Betaine aldehyde + Reduced acceptor (R01025, EC 1.1.99.1). Catalysed by choline dehydrogenase: BR141012304_10036.
Step 2: Betaine aldehyde => Betaine. Betaine aldehyde + NAD+ + H2O <=> Betaine + NADH + 2 H+ (R02565, EC 1.2.1.8). Catalysed by betaine-aldehyde dehydrogenase: BR141012304_10037. Alternatively: Betaine aldehyde + NADP+ + H2O <=> Betaine + NADPH + 2 H+ (R02566, EC 1.2.1.8). Catalysed by betaine-aldehyde dehydrogenase: BR141012304_10037.

C1-unit interconversion, prokaryotes (module M00140, partly present)
Step 1: Tetrahydrofolate <=> 5,10-Methylenetetrahydrofolate. 5,10-Methylenetetrahydrofolate + Glycine + H2O <=> Tetrahydrofolate + L-Serine (R00945, EC 2.1.2.1). Catalysed by glycine hydroxymethyltransferase: glyA (BR141012304_11885).
Step 2: 5,10-Methylenetetrahydrofolate <=> 5,10-Methenyltetrahydrofolate. 5,10-Methylenetetrahydrofolate + NADP+ <=> 5,10-Methenyltetrahydrofolate + NADPH (R01220, EC 1.5.1.5). Catalysed by methylenetetrahydrofolate dehydrogenase (NADP+) / methenyltetrahydrofolate cyclohydrolase: folD (BR141012304_20586).
Step 3: 5,10-Methenyltetrahydrofolate <=> 10-Formyltetrahydrofolate. 5,10-Methenyltetrahydrofolate + H2O <=> 10-Formyltetrahydrofolate + H+ (R01655, EC 3.5.4.9). Catalysed by methylenetetrahydrofolate dehydrogenase (NADP+) / methenyltetrahydrofolate cyclohydrolase: folD.
Step 4: 10-Formyltetrahydrofolate <=> Tetrahydrofolate. Reaction R00943. No gene is listed for this step.

Methionine degradation (module M00035, partly present)
Step 1: L-Methionine => S-Adenosyl-L-methionine. Orthophosphate + Diphosphate + S-Adenosyl-L-methionine <=> ATP + L-Methionine + H2O (R00177, EC 2.5.1.6). Catalysed by S-adenosylmethionine synthetase: metK (BR141012304_10586).
Step 2: S-Adenosyl-L-methionine => S-Adenosyl-L-homocysteine. S-Adenosyl-L-methionine + DNA cytosine <=> S-Adenosyl-L-homocysteine + 5-Methylcytosine in DNA (R04858, EC 2.1.1.37). Catalysed by DNA (cytosine-5)-methyltransferase 1: BR141012304_20404, BR141012304_21064.
Step 3: S-Adenosyl-L-homocysteine => L-Homocysteine. S-Adenosyl-L-homocysteine + H2O <=> Adenosine + L-Homocysteine (R00192, EC 3.13.2.1). Catalysed by adenosylhomocysteinase: ahcY (BR141012304_10642).
Step 4: L-Serine + L-Homocysteine => L-Cystathionine. Reaction R01290. No gene is listed for this step.

Further reactions
5-Methyltetrahydrofolate <=> Tetrahydrofolate. 5-Methyltetrahydrofolate + L-Homocysteine <=> Tetrahydrofolate + L-Methionine (R00946, EC 2.1.1.13). Catalysed by 5-methyltetrahydrofolate--homocysteine methyltransferase: metH (BR141012304_10381).
Tetrahydrofolate <=> 5,10-Methylenetetrahydrofolate. [Protein]-S8-aminomethyldihydrolipoyllysine + Tetrahydrofolate <=> Dihydrolipoylprotein + 5,10-Methylenetetrahydrofolate + Ammonia (R04125, EC 2.1.2.10). Catalysed by glycine cleavage system T protein (aminomethyltransferase): BR141012304_20539.
5,10-Methylenetetrahydrofolate <=> Dihydrofolate. dUMP + 5,10-Methylenetetrahydrofolate <=> Dihydrofolate + dTMP (R02101, EC 2.1.1.45). Catalysed by thymidylate synthase: thyA (BR141012304_11312).
Dihydrofolate <=> Tetrahydrofolate. Tetrahydrofolate + NAD+ <=> Dihydrofolate + NADH + H+ (R00936, EC 1.5.1.3). Catalysed by dihydrofolate reductase: folA (BR141012304_11313).
Dihydrofolate <=> Tetrahydrofolate. Tetrahydrofolate + NADP+ <=> Dihydrofolate + NADPH + H+ (R00939, EC 1.5.1.3). Catalysed by dihydrofolate reductase: folA.
5,10-Methylenetetrahydrofolate => 5-Methyltetrahydrofolate. 5-Methyltetrahydrofolate + NAD+ <=> 5,10-Methylenetetrahydrofolate + NADH + H+ (R07168, EC 1.5.1.54). Catalysed by methylenetetrahydrofolate reductase (NADH): metF (BR141012304_11263).
5,10-Methenyltetrahydrofolate => Folinic acid. Folinic acid <=> 5,10-Methenyltetrahydrofolate + H2O (R02300, EC 2.1.2.10). Catalysed by glycine cleavage system T protein (aminomethyltransferase): BR141012304_20539.
Folinic acid => 5,10-Methenyltetrahydrofolate. ATP + Folinic acid + H+ <=> ADP + Orthophosphate + 5,10-Methenyltetrahydrofolate (R02301, EC 6.3.3.2). Catalysed by 5-formyltetrahydrofolate cyclo-ligase: BR141012304_10979.
5,10-Methenyltetrahydrofolate => Tetrahydrofolate. 5'-Phosphoribosylglycinamide + 5,10-Methenyltetrahydrofolate + H2O <=> 5'-Phosphoribosyl-N-formylglycinamide + Tetrahydrofolate (R04326, EC 2.1.2.2). Catalysed by phosphoribosylglycinamide formyltransferase 1: BR141012304_11938.
10-Formyltetrahydrofolate => Tetrahydrofolate. 10-Formyltetrahydrofolate + H2O <=> Formate + Tetrahydrofolate (R00944, EC 3.5.1.10). Catalysed by formyltetrahydrofolate deformylase: purU (BR141012304_20110).
10-Formyltetrahydrofolate <=> Tetrahydrofolate. 10-Formyltetrahydrofolate + 5'-Phosphoribosylglycinamide <=> Tetrahydrofolate + 5'-Phosphoribosyl-N-formylglycinamide (R04325, EC 2.1.2.2). Catalysed by phosphoribosylglycinamide formyltransferase 1: BR141012304_11938.
10-Formyltetrahydrofolate <=> Tetrahydrofolate. 10-Formyltetrahydrofolate + 1-(5'-Phosphoribosyl)-5-amino-4-imidazolecarboxamide <=> Tetrahydrofolate + 1-(5'-Phosphoribosyl)-5-formamido-4-imidazolecarboxamide (R04560, EC 2.1.2.3). Catalysed by phosphoribosylaminoimidazolecarboxamide formyltransferase / IMP cyclohydrolase: purH (BR141012304_10900).
Folate => Tetrahydrofolate. Tetrahydrofolate + 2 NAD+ <=> Folate + 2 NADH + 2 H+ (R00937, EC 1.5.1.3). Catalysed by dihydrofolate reductase: folA.
Folate => Tetrahydrofolate. Tetrahydrofolate + 2 NADP+ <=> Folate + 2 NADPH + 2 H+ (R00940, EC 1.5.1.3). Catalysed by dihydrofolate reductase: folA.
Folate <=> Dihydrofolate. Dihydrofolate + NAD+ <=> Folate + NADH + H+ (R02235, EC 1.5.1.3). Catalysed by dihydrofolate reductase: folA.
Folate <=> Dihydrofolate. Dihydrofolate + NADP+ <=> Folate + NADPH + H+ (R02236, EC 1.5.1.3). Catalysed by dihydrofolate reductase: folA.

Other genes on the map
gcvP (BR141012304_20537): glycine dehydrogenase [K00281; EC 1.4.4.2]
BR141012304_10805: dihydrolipoyl dehydrogenase [K00382; EC 1.8.1.4]
BR141012304_11725: dihydrolipoyl dehydrogenase [K00382; EC 1.8.1.4]
BR141012304_20458: dihydrolipoyl dehydrogenase [K00382; EC 1.8.1.4]
gcvH (BR141012304_20538): glycine cleavage system protein H [K02437]

Modules complete in this genome
Tetrahydrofolate biosynthesis, GTP => THF (M00126)
Betaine biosynthesis, choline => betaine (M00555)
Glycine cleavage system (M00621)
